A KEGG organism pathway
Organism: Staphylococcus sp. AntiMn-1 (Prokaryotes > Bacteria > Bacilli > Staphylococcus)
Projected from a reference pathway through KEGG orthologs, so not all of it need apply to this organism.
Only part of this genome's gene assignments is listed here.

Reactions:
* beta-D-Glucuronoside => D-Glucuronate. H2O + beta-D-Glucuronoside <=> D-Glucuronate + Alcohol (R01478, EC 3.2.1.31). Catalysed by beta-glucuronidase: AOB58_2260.
* D-Glucose 1-phosphate => UDP-glucose. UTP + D-Glucose 1-phosphate <=> Diphosphate + UDP-glucose (R00289, EC 2.7.7.9). Catalysed by UTP--glucose-1-phosphate uridylyltransferase: AOB58_1231, AOB58_1844.
* D-Glucuronate <=> D-Fructuronate (R01482, EC 5.3.1.12). Catalysed by glucuronate isomerase: AOB58_1445.
* D-Mannonate <=> 2-Dehydro-3-deoxy-D-gluconate. D-Mannonate <=> 2-Dehydro-3-deoxy-D-gluconate + H2O (R05606, EC 4.2.1.8). Catalysed by mannonate dehydratase: AOB58_1444.
* D-Galacturonate <=> D-Tagaturonate (R01983, EC 5.3.1.12). Catalysed by glucuronate isomerase: AOB58_1445.
* D-Xylose <=> D-Xylulose (R01432, EC 5.3.1.5). Catalysed by xylose isomerase: AOB58_1952.
* D-Ribulose 5-phosphate <=> D-Xylulose 5-phosphate (R01529, EC 5.1.3.1). Catalysed by ribulose-phosphate 3-epimerase: AOB58_728.
* D-Ribitol 5-phosphate <=> D-Ribulose 5-phosphate. D-Ribitol 5-phosphate + NADP+ <=> D-Ribulose 5-phosphate + NADPH + H+ (R01525, EC 1.1.1.405). Catalysed by ribitol-5-phosphate 2-dehydrogenase (NADP+): AOB58_2215.
* D-Ribulose <=> D-Ribulose 5-phosphate. ATP + D-Ribulose <=> ADP + D-Ribulose 5-phosphate (R01526, EC 2.7.1.16). Catalysed by L-ribulokinase: AOB58_1441.
* L-Arabinose <=> L-Ribulose (R01761, EC 5.3.1.4). Catalysed by L-arabinose isomerase: AOB58_1938.
* L-Ribulose <=> L-Ribulose 5-phosphate. ATP + L-Ribulose <=> ADP + L-Ribulose 5-phosphate (R02439, EC 2.7.1.16). Catalysed by L-ribulokinase: AOB58_1441.
* L-Ribulose 5-phosphate <=> D-Xylulose 5-phosphate (R05850, EC 5.1.3.4). Catalysed by L-ribulose-5-phosphate 4-epimerase: AOB58_1937.
* D-Ribitol 5-phosphate <=> CDP-ribitol. CTP + D-Ribitol 5-phosphate <=> Diphosphate + CDP-ribitol (R02921, EC 2.7.7.40). Catalysed by D-ribitol-5-phosphate cytidylyltransferase: AOB58_2214.

The pathway described above: Pentose and glucuronate interconversions - Staphylococcus sp. AntiMn-1
KEGG pathway stap00040
Class: Metabolism > Carbohydrate metabolism
